One subsystem of Path2Models BMID000000140771, a genome-scale metabolic model of Acinetobacter sp. (strain ADP1): 16 reactions and 25 genes.
The model assigns no subsystems; reactions are grouped by the KEGG pathway of their KEGG reaction, so a group may be only a fragment of its pathway. Arrows are two-way because the pipeline did not curate directions.

1. ATP:L-aspartate 4-phosphotransferase, EC 2.7.2.4
   ATP + L-aspartate(1-) ⇌ 4-phosphonato-L-aspartic acid(2-) + ADP  (intracellular)
   Genes: ACIAD_RS05765 [ACIAD1252] or MetaCyc_GJVV_1183_MONOMER

2. L-Aspartate-4-semialdehyde:NADP+ oxidoreductase (phosphorylating), EC 1.2.1.11
   H(+) + 4-phosphonato-L-aspartic acid(2-) + NADPH ⇌ L-aspartate 4-semialdehyde + NADP(+) + phosphate  (intracellular)
   Genes: asd [ACIAD0479] or MetaCyc_GJVV_446_MONOMER

3. L-Homoserine:NAD+ oxidoreductase, EC 1.1.1.3
   H(+) + NADH(2-) + L-aspartate 4-semialdehyde ⇌ L-homoserine zwitterion + NAD(+)  (intracellular)
   Genes: ACIAD_RS01245 [ACIAD0264]

4. L-homoserine:NADP+ oxidoreductase, EC 1.1.1.3
   H(+) + L-aspartate 4-semialdehyde + NADPH ⇌ L-homoserine zwitterion + NADP(+)  (intracellular)
   Genes: ACIAD_RS01245 [ACIAD0264] or MetaCyc_GJVV_256_MONOMER

5. 2,3,4,5-Tetrahydrodipicolinate:NADP+ oxidoreductase, EC 1.3.1.26
   H(+) + NADPH + (S)-2,3-dihydrodipicolinate ⇌ (S)-2,3,4,5-tetrahydrodipicolinate(2-) + NADP(+)  (intracellular)
   Genes: dapB [ACIAD3619] or MetaCyc_GJVV_3347_MONOMER

6. 2,3,4,5-Tetrahydrodipicolinate:NAD+ oxidoreductase, EC 1.3.1.26
   H(+) + NADH(2-) + (S)-2,3-dihydrodipicolinate ⇌ (S)-2,3,4,5-tetrahydrodipicolinate(2-) + NAD(+)  (intracellular)
   Genes: dapB [ACIAD3619]

7. Succinyl-CoA:2,3,4,5-tetrahydropyridine-2,6-dicarboxylate N-succinyltransferase, EC 2.3.1.117
   H2O + (S)-2,3,4,5-tetrahydrodipicolinate(2-) + succinyl-CoA(5-) ⇌ CoA + L-2-succinylamino-6-oxoheptanedioate(3-)  (intracellular)
   Genes: dapD [ACIAD2599]

8. N-Succinyl-L-2,6-diaminoheptanedioate:2-oxoglutarate amino-transferase, EC 2.6.1.17
   L-2-succinylamino-6-oxoheptanedioate(3-) + L-glutamate ⇌ N-(3-carboxylatopropionyl)-LL-2,6-diaminopimelate(2-) + 2-oxoglutarate  (intracellular)
   Genes: dapC [ACIAD2080] or MetaCyc_GJVV_1961_MONOMER

9. N-Succinyl-LL-2,6-diaminoheptanedioate amidohydrolase, EC 3.5.1.18
   succinate(2-) + (2S,6S)-2,6-diaminopimelic acid dizwitterion ⇌ N-(3-carboxylatopropionyl)-LL-2,6-diaminopimelate(2-) + H2O  (intracellular)
   Genes: dapE [ACIAD0791] or MetaCyc_GJVV_739_MONOMER

10. R04336, EC 3.5.99.-
   H(+) + H2O + (S)-2,3,4,5-tetrahydrodipicolinate(2-) ⇌ (S)-2-amino-6-oxopimelate  (intracellular)

11. L-aspartate-4-semialdehyde hydro-lyase [adding pyruvate and cyclizing; (2S,4S)-4-hydroxy-2,3,4,5-tetrahydrodipicolinate-forming], EC 4.3.3.-, 4.3.3.7
   pyruvate + L-aspartate 4-semialdehyde ⇌ H(+) + H2O + (4S)-4-hydroxy-2,3,4,5-tetrahydro-(2S)-dipicolinate  (intracellular)
   Genes: dapA [ACIAD3585] or MetaCyc_GJVV_3317_MONOMER

12. UDP-N-acetylmuramoyl-L-alanyl-D-glutamyl-meso-2,6-diaminoheptanedioate:D-alanyl-D-alanine ligase(ADP-forming), EC 6.3.2.10, 6.3.2.15
   H(+) + UDP-N-acetylmuramoyl-L-alanyl-D-glutamyl-6-carboxy-L-lysyl-D-alanyl-D-alanine + ADP + phosphate ⇌ UDP-N-acetylmuramoyl-L-alanyl-D-gamma-glutamyl-meso-2,6-diaminoheptanedioate(4-) + ATP + D-alanyl-D-alanine  (intracellular)
   Genes: ACIAD_RS15215 [ACIAD3364] or MetaCyc_GJVV_3116_MONOMER

13. UDP-N-acetylmuramoyl-L-alanyl-D-glutamate:(L)-meso-2,6-diaminoheptanedioate gamma-ligase (ADP-forming), EC 6.3.2.13
   H(+) + UDP-N-acetylmuramoyl-L-alanyl-D-gamma-glutamyl-meso-2,6-diaminoheptanedioate(4-) + ADP + phosphate ⇌ ATP + meso-2,6-diaminopimelic acid dizwitterion + UDP-N-acetylmuramoyl-L-alanyl-D-glutamate(4-)  (intracellular)
   Genes: ACIAD_RS15220 [ACIAD3365] or MetaCyc_GJVV_3117_MONOMER

14. LL-2,6-Diaminoheptanedioate 2-epimerase, EC 5.1.1.7
   (2S,6S)-2,6-diaminopimelic acid dizwitterion ⇌ meso-2,6-diaminopimelic acid dizwitterion  (intracellular)
   Genes: dapF [ACIAD2659] or MetaCyc_GJVV_2474_MONOMER

15. meso-2,6-diaminoheptanedioate carboxy-lyase (L-lysine-forming), EC 4.1.1.20
   H(+) + meso-2,6-diaminopimelic acid dizwitterion ⇌ CO(2) + L-lysinium(1+)  (intracellular)
   Genes: lysA [ACIAD2660] or MetaCyc_GJVV_2475_MONOMER

16. 2-Hydroxybutane-1,2,4-tricarboxylate hydro-lyase, EC 4.2.1.114, 4.2.1.36, 4.2.1.79
   H2O + but-1-ene-1,2,4-tricarboxylate ⇌ (2R)-homocitrate  (intracellular)
   Genes: acnD [ACIAD2755] or acnA [ACIAD3090]

Subsystem: Lysine biosynthesis